MapMan bin: Cell cycle organisation > mitosis and meiosis > metaphase to anaphase transition > Anaphase-Promoting Complex/Cyclosome (APC/C)-dependent ubiquitination > APC/C E3 ubiquitin protein ligase complex > arc lamp subcomplex
Species: Oryza sativa ssp. japonica
Database: MapMan bin assignment (PLAZA 5.0)
Identifier: 13.3.3.1.1.2
Parent bin: Cell cycle organisation > mitosis and meiosis > metaphase to anaphase transition > Anaphase-Promoting Complex/Cyclosome (APC/C)-dependent ubiquitination > APC/C E3 ubiquitin protein ligase complex
Child terms with annotated genes: Cell cycle organisation > mitosis and meiosis > metaphase to anaphase transition > Anaphase-Promoting Complex/Cyclosome (APC/C)-dependent ubiquitination > APC/C E3 ubiquitin protein ligase complex > arc lamp subcomplex > component APC3 (1); Cell cycle organisation > mitosis and meiosis > metaphase to anaphase transition > Anaphase-Promoting Complex/Cyclosome (APC/C)-dependent ubiquitination > APC/C E3 ubiquitin protein ligase complex > arc lamp subcomplex > component APC6 (1); Cell cycle organisation > mitosis and meiosis > metaphase to anaphase transition > Anaphase-Promoting Complex/Cyclosome (APC/C)-dependent ubiquitination > APC/C E3 ubiquitin protein ligase complex > arc lamp subcomplex > component APC7 (1); Cell cycle organisation > mitosis and meiosis > metaphase to anaphase transition > Anaphase-Promoting Complex/Cyclosome (APC/C)-dependent ubiquitination > APC/C E3 ubiquitin protein ligase complex > arc lamp subcomplex > component APC8 (1)

Cell cycle organisation > mitosis and meiosis > metaphase to anaphase transition > Anaphase-Promoting Complex/Cyclosome (APC/C)-dependent ubiquitination > APC/C E3 ubiquitin protein ligase complex > arc lamp subcomplex > component APC3 (1):
- LOC4341553 (cell division cycle protein 27 homolog B)

Cell cycle organisation > mitosis and meiosis > metaphase to anaphase transition > Anaphase-Promoting Complex/Cyclosome (APC/C)-dependent ubiquitination > APC/C E3 ubiquitin protein ligase complex > arc lamp subcomplex > component APC6 (1):
- LOC9267792 (anaphase-promoting complex subunit 6)

Cell cycle organisation > mitosis and meiosis > metaphase to anaphase transition > Anaphase-Promoting Complex/Cyclosome (APC/C)-dependent ubiquitination > APC/C E3 ubiquitin protein ligase complex > arc lamp subcomplex > component APC7 (1):
LOC4337822

Cell cycle organisation > mitosis and meiosis > metaphase to anaphase transition > Anaphase-Promoting Complex/Cyclosome (APC/C)-dependent ubiquitination > APC/C E3 ubiquitin protein ligase complex > arc lamp subcomplex > component APC8 (1):
LOC4330199
